Organism: Allium sativum
Source: MapMan bin assignment (PLAZA 5.0)

Genes assigned to this bin (3):
- Asa2G05996
- Asa2G06001
- Asa2G06002

MapMan bin: Lipid metabolism > sphingolipid biosynthesis > glycosylinositol phosphorylceramide (GIPC) biosynthesis > GIPC N-acetylglucosamine transferase (GINT1)
Identifier: 5.4.14.4
Parent bin: Lipid metabolism > sphingolipid biosynthesis > glycosylinositol phosphorylceramide (GIPC) biosynthesis
